MapMan bin: Cellular respiration > oxidative phosphorylation > cytochrome c reductase complex > component QCR10
Species: Ananas comosus
Database: MapMan bin assignment (PLAZA 5.0)
Identifier: 2.4.3.9
Parent bin: Cellular respiration > oxidative phosphorylation > cytochrome c reductase complex

Genes assigned to this bin (2):
- Aco001642
- LOC109709563 (ubiquinol-cytochrome c reductase complex 6.7 kDa protein)
